UDP-N-acetyl-alpha-D-glucosamine biosynthesis in Exiguobacterium chiriqhucha RW-2

Class: Nucleotide-sugar biosynthesis. Proteins placed by automatic annotation (unreviewed entries).

Sub-pathway: UDP-N-acetyl-alpha-D-glucosamine from N-acetyl-alpha-D-glucosamine 1-phosphate
Step 1 of 1: UDP-N-acetylglucosamine diphosphorylase (EC 2.7.7.23); glucosamine-1-phosphate N-acetyltransferase (EC 2.3.1.157). Genes: glmU (M467_12595, U1N2B7)
  N-acetyl-alpha-D-glucosamine 1-phosphate + UTP + H(+) = UDP-N-acetyl-alpha-D-glucosamine + diphosphate [RHEA:13509]
  alpha-D-glucosamine 1-phosphate + acetyl-CoA = N-acetyl-alpha-D-glucosamine 1-phosphate + CoA + H(+) [RHEA:13725]
